A KEGG organism pathway
Organism: Sedimenticola thiotaurini (Prokaryotes > Bacteria > other Gammaproteobacteria > Sedimenticola)
Derived from the reference map by orthology, which does not show that the pathway is active here.

Reactions:
L-Tyrosine <=> 3-(4-Hydroxyphenyl)pyruvate. L-Tyrosine + 2-Oxoglutarate <=> 3-(4-Hydroxyphenyl)pyruvate + L-Glutamate (R00734, EC 2.6.1.57, 2.6.1.9). Catalysed by histidinol-phosphate aminotransferase: AAY24_04575, AAY24_15640; aromatic-amino-acid transaminase: AAY24_13320.
Prephenate => 3-(4-Hydroxyphenyl)pyruvate. Prephenate + NAD+ <=> 3-(4-Hydroxyphenyl)pyruvate + CO2 + NADH + H+ (R01728, EC 1.3.1.12). Catalysed by prephenate dehydrogenase: AAY24_04570; chorismate mutase / prephenate dehydrogenase: AAY24_13490.

Name of this pathway: Novobiocin biosynthesis - Sedimenticola thiotaurini
KEGG pathway seds00401
Class: Metabolism > Biosynthesis of other secondary metabolites
